Pathway: Tryptophan metabolism - Flavobacterium humidisoli
KEGG pathway fhu00380
Organism: Flavobacterium humidisoli (Prokaryotes > Bacteria > Bacteroidota > Flavobacterium)
The steps and any description are KEGG's general ones. This genome's genes are matched to them by orthology.
Class: Metabolism > Amino acid metabolism

## Tryptophan metabolism, tryptophan => kynurenine => 2-aminomuconate (module M00038, partly present)
1. L-Tryptophan => L-Formylkynurenine. L-Tryptophan + Oxygen <=> L-Formylkynurenine (R00678, EC 1.13.11.11). Catalysed by tryptophan 2,3-dioxygenase: M0M44_03925.
2. L-Formylkynurenine => L-Kynurenine. Reaction R01959. No gene is listed for this step.
3. L-Kynurenine => 3-Hydroxy-L-kynurenine. L-Kynurenine + Oxygen + NADPH + H+ <=> 3-Hydroxy-L-kynurenine + NADP+ + H2O (R01960, EC 1.14.13.9). Catalysed by kynurenine 3-monooxygenase: M0M44_02795.
4. 3-Hydroxy-L-kynurenine => 3-Hydroxyanthranilate. 3-Hydroxy-L-kynurenine + H2O <=> 3-Hydroxyanthranilate + L-Alanine (R02668, EC 3.7.1.3). Catalysed by kynureninase: kynU (M0M44_02850).
5. 3-Hydroxyanthranilate => 2-Amino-3-carboxymuconate semialdehyde. 3-Hydroxyanthranilate + Oxygen <=> 2-Amino-3-carboxymuconate semialdehyde (R02665, EC 1.13.11.6). Catalysed by 3-hydroxyanthranilate 3,4-dioxygenase: M0M44_06325.
6. 2-Amino-3-carboxymuconate semialdehyde => 2-Aminomuconate semialdehyde. Reaction R04323. No gene is listed for this step.
7. 2-Aminomuconate semialdehyde => 2-Aminomuconate. Reaction R03889. No gene is listed for this step.

## Further reactions
3-Hydroxyanthranilate => Cinnavalininate. 2 3-Hydroxyanthranilate + 4 Oxygen <=> Cinnavalininate + 2 Superoxide + 2 Hydrogen peroxide + 2 H+ (R02670, EC 1.11.1.21, 1.11.1.6). Catalysed by catalase: M0M44_13020, M0M44_22485; catalase-peroxidase: katG (M0M44_18685).
Indole-3-acetaldehyde => Indole-3-acetate. Indole-3-acetaldehyde + NAD+ + H2O <=> Indole-3-acetate + NADH + H+ (R02678, EC 1.2.1.3). Catalysed by aldehyde dehydrogenase (NAD+): M0M44_08405, M0M44_21900.
L-Formylkynurenine => Formylanthranilate. L-Formylkynurenine + H2O <=> Formylanthranilate + L-Alanine (R03936, EC 3.7.1.3). Catalysed by kynureninase: kynU.
L-Kynurenine => Anthranilate. L-Kynurenine + H2O <=> Anthranilate + L-Alanine (R00987, EC 3.7.1.3). Catalysed by kynureninase: kynU.
2-Oxoadipate => Glutaryl-CoA. 2-Oxoadipate + CoA + NAD+ <=> Glutaryl-CoA + CO2 + NADH + H+ (R01933, EC 1.2.1.-). Catalysed by dihydrolipoyl dehydrogenase: lpdA (M0M44_12180), lpdA (M0M44_21715); 2-oxoglutarate dehydrogenase E2 component (dihydrolipoamide succinyltransferase): odhB (M0M44_06465), M0M44_23405.
Glutaryl-CoA => Crotonoyl-CoA. Glutaryl-CoA + Electron-transferring flavoprotein <=> Crotonoyl-CoA + Reduced electron-transferring flavoprotein + CO2 (R02488, EC 1.3.8.6). Catalysed by glutaryl-CoA dehydrogenase: M0M44_06655.
Acetoacetyl-CoA => Acetyl-CoA. 2 Acetyl-CoA <=> CoA + Acetoacetyl-CoA (R00238, EC 2.3.1.9). Catalysed by acetyl-CoA C-acetyltransferase: M0M44_15635, M0M44_21400.
5-Hydroxyindoleacetaldehyde => 5-Hydroxyindoleacetate. 5-Hydroxyindoleacetaldehyde + NAD+ + H2O <=> 5-Hydroxyindoleacetate + H+ + NADH (R04903, EC 1.2.1.3). Catalysed by aldehyde dehydrogenase (NAD+): M0M44_08405, M0M44_21900.
